Organism: Prasinoderma coloniale
Source: MapMan bin assignment (PLAZA 5.0)

Scaffold component (1):
PRCOL_00005444

Core adapter component (1):
PRCOL_00006815

COP10-DET1 module (2):
PRCOL_00004755 PRCOL_00006914

Substrate adaptor activities (1):
PRCOL_00006356

MapMan bin: Protein homeostasis > ubiquitin-proteasome system > ubiquitin-fold protein conjugation > Cullin-based ubiquitylation complexes > CUL4-DDB1 E3 ubiquitin ligase complexes
Identifier: 19.2.2.8.3
Parent bin: Protein homeostasis > ubiquitin-proteasome system > ubiquitin-fold protein conjugation > Cullin-based ubiquitylation complexes
Child terms with annotated genes: Protein homeostasis > ubiquitin-proteasome system > ubiquitin-fold protein conjugation > Cullin-based ubiquitylation complexes > CUL4-DDB1 E3 ubiquitin ligase complexes > scaffold component CUL4 (1); Protein homeostasis > ubiquitin-proteasome system > ubiquitin-fold protein conjugation > Cullin-based ubiquitylation complexes > CUL4-DDB1 E3 ubiquitin ligase complexes > core adapter component DDB1 (1); Protein homeostasis > ubiquitin-proteasome system > ubiquitin-fold protein conjugation > Cullin-based ubiquitylation complexes > CUL4-DDB1 E3 ubiquitin ligase complexes > COP10-DET1 module (2); Protein homeostasis > ubiquitin-proteasome system > ubiquitin-fold protein conjugation > Cullin-based ubiquitylation complexes > CUL4-DDB1 E3 ubiquitin ligase complexes > substrate adaptor activities (1)
